Organism: Photorhabdus laumondii subsp. laumondii TTO1. Proteins placed by automatic annotation (unreviewed entries).

Sub-pathway: D-glycero-alpha-D-manno-heptose 7-phosphate and D-glycero-beta-D-manno-heptose 7-phosphate from sedoheptulose 7-phosphate
Step 1 of 1: D-sedoheptulose-7-phosphate isomerase (EC 5.3.1.28). Genes: wblX (plu4823, Q7MY65)
  2 D-sedoheptulose 7-phosphate = D-glycero-alpha-D-manno-heptose 7-phosphate + D-glycero-beta-D-manno-heptose 7-phosphate [RHEA:27489]

Pathway: D-glycero-D-manno-heptose 7-phosphate biosynthesis (carbohydrate biosynthesis) in Photorhabdus laumondii subsp. laumondii TTO1.
